2-deoxy-D-ribose 1-phosphate degradation in Anoxybacillus mongoliensis

Class: Carbohydrate degradation. Proteins placed by automatic annotation (unreviewed entries).

Sub-pathway: D-glyceraldehyde 3-phosphate and acetaldehyde from 2-deoxy-alpha-D-ribose 1-phosphate
Step 2 of 2: deoxyribose-phosphate aldolase (EC 4.1.2.4). Genes: deoC (HNR43_001479, A0A7W8JEH9)
  2-deoxy-D-ribose 5-phosphate = D-glyceraldehyde 3-phosphate + acetaldehyde [RHEA:12821]
